A KEGG organism pathway
Organism: Pseudomonas nanhaiensis (Prokaryotes > Bacteria > other Gammaproteobacteria > Halopseudomonas)
Derived from the reference map by orthology, which does not show that the pathway is active here.
Only part of this genome's gene assignments is listed here.

## Reaction sequence 1
(1) 3-Phospho-D-glycerate => 3-Phosphonooxypyruvate. 3-Phospho-D-glycerate + NAD+ <=> 3-Phosphonooxypyruvate + NADH + H+ (R01513, EC 1.1.1.95). Catalysed by D-3-phosphoglycerate dehydrogenase / 2-oxoglutarate reductase: serA (KEM63_02285).
(2) 3-Phosphonooxypyruvate => O-Phospho-L-serine. O-Phospho-L-serine + 2-Oxoglutarate <=> 3-Phosphonooxypyruvate + L-Glutamate (R04173, EC 2.6.1.52). Catalysed by phosphoserine aminotransferase: serC (KEM63_10950).
(3) O-Phospho-L-serine => L-Serine. O-Phospho-L-serine + H2O <=> L-Serine + Orthophosphate (R00582, EC 3.1.3.3). Catalysed by phosphoserine phosphatase: serB (KEM63_03815); phosphoserine / homoserine phosphotransferase: thrH (KEM63_09405).

## Reaction sequence 2 (genes listed for only part of it)
(1) D-Ribulose 5-phosphate + Formaldehyde => D-arabino-Hex-3-ulose 6-phosphate. Reaction R05338.
(2) D-arabino-Hex-3-ulose 6-phosphate => D-Fructose 6-phosphate. Reaction R05339.
(3) D-Fructose 6-phosphate => D-Fructose 1,6-bisphosphate. ATP + D-Fructose 6-phosphate <=> ADP + D-Fructose 1,6-bisphosphate (R00756, EC 2.7.1.11). Catalysed by ATP-dependent phosphofructokinase / diphosphate-dependent phosphofructokinase: KEM63_04075.
(4) D-Fructose 1,6-bisphosphate <=> D-Glyceraldehyde 3-phosphate. D-Fructose 1,6-bisphosphate <=> Glycerone phosphate + D-Glyceraldehyde 3-phosphate (R01068, EC 4.1.2.13). Catalysed by fructose-bisphosphate aldolase, class II: fba (KEM63_02085).

## Further reactions
* Glycine => L-Serine. 5,10-Methylenetetrahydrofolate + Glycine + H2O <=> Tetrahydrofolate + L-Serine (R00945, EC 2.1.2.1). Catalysed by glycine hydroxymethyltransferase: KEM63_03580.
* Hydroxypyruvate => D-Glycerate. D-Glycerate + NAD+ <=> Hydroxypyruvate + NADH + H+ (R01388, EC 1.1.1.29). Catalysed by glycerate dehydrogenase: KEM63_14065.
* 2-Phospho-D-glycerate <=> Phosphoenolpyruvate. 2-Phospho-D-glycerate <=> Phosphoenolpyruvate + H2O (R00658, EC 4.2.1.11). Catalysed by enolase 1/2/3: eno (KEM63_12755).
* Phosphoenolpyruvate => Oxaloacetate. Orthophosphate + Oxaloacetate <=> H2O + Phosphoenolpyruvate + CO2 (R00345, EC 4.1.1.31). Catalysed by phosphoenolpyruvate carboxylase: ppc (KEM63_12970).
* Acetate <=> Acetyl phosphate. ATP + Acetate <=> ADP + Acetyl phosphate (R00315, EC 2.7.2.1). Catalysed by acetate kinase: KEM63_02880.
* Acetyl phosphate <=> Acetyl-CoA. Acetyl-CoA + Orthophosphate <=> CoA + Acetyl phosphate (R00230, EC 2.3.1.8). Catalysed by phosphate acetyltransferase: pta (KEM63_02875).
* Acetate <=> Acetyl-CoA. ATP + Acetate + CoA <=> AMP + Diphosphate + Acetyl-CoA (R00235, EC 6.2.1.1). Catalysed by acetyl-CoA synthetase: acs (KEM63_14390).
* L-Serine => 5,10-Methylenetetrahydromethanopterin. L-Serine + 5,6,7,8-Tetrahydromethanopterin <=> 5,10-Methylenetetrahydromethanopterin + Glycine + H2O (R09099, EC 2.1.2.1). Catalysed by glycine hydroxymethyltransferase: KEM63_03580.
* 2-Phospho-D-glycerate <=> 3-Phospho-D-glycerate (R01518, EC 5.4.2.12). Catalysed by 2,3-bisphosphoglycerate-independent phosphoglycerate mutase: gpmI (KEM63_01070).
* Formate => CO2. Formate + NAD+ <=> H+ + CO2 + NADH (R00519, EC 1.17.1.9). Catalysed by formate dehydrogenase major subunit: fdhF (KEM63_09700).
* Pyruvate => Phosphoenolpyruvate. ATP + Pyruvate + H2O <=> AMP + Phosphoenolpyruvate + Orthophosphate (R00199, EC 2.7.9.2). Catalysed by pyruvate, water dikinase: ppsA (KEM63_07930).
* S-(Hydroxymethyl)glutathione => S-Formylglutathione. S-(Hydroxymethyl)glutathione + NAD+ <=> S-Formylglutathione + NADH + H+ (R06983, EC 1.1.1.284). Catalysed by S-(hydroxymethyl)glutathione dehydrogenase / alcohol dehydrogenase: KEM63_04780.
* S-Formylglutathione => Formate. S-Formylglutathione + H2O <=> Formate + Glutathione (R00527, EC 3.1.2.12). Catalysed by S-formylglutathione hydrolase: fghA (KEM63_04785).

The pathway described above: Methane metabolism - Pseudomonas nanhaiensis
KEGG pathway pnn00680
Class: Metabolism > Energy metabolism

## Modules complete in this genome
* Serine biosynthesis, glycerate-3P => serine (M00020)
